A KEGG organism pathway
Organism: Stutzerimonas kunmingensis (Prokaryotes > Bacteria > other Gammaproteobacteria > Stutzerimonas)
Derived from the reference map by orthology, which does not show that the pathway is active here.

## Reaction sequence 1
1. D-Fructose 6-phosphate => D-Glucosamine 6-phosphate. L-Glutamine + D-Fructose 6-phosphate <=> L-Glutamate + D-Glucosamine 6-phosphate (R00768, EC 2.6.1.16). Catalysed by glutamine---fructose-6-phosphate transaminase (isomerizing): glmS (LW136_22640).
2. D-Glucosamine 6-phosphate <=> alpha-D-Glucosamine 1-phosphate. alpha-D-Glucosamine 1-phosphate <=> D-Glucosamine 6-phosphate (R02060, EC 5.4.2.10). Catalysed by phosphoglucosamine mutase: glmM (LW136_04665).
3. alpha-D-Glucosamine 1-phosphate => N-Acetyl-alpha-D-glucosamine 1-phosphate. Acetyl-CoA + alpha-D-Glucosamine 1-phosphate <=> CoA + N-Acetyl-alpha-D-glucosamine 1-phosphate (R05332, EC 2.3.1.157). Catalysed by bifunctional UDP-N-acetylglucosamine pyrophosphorylase / glucosamine-1-phosphate N-acetyltransferase: glmU (LW136_22650).
4. N-Acetyl-alpha-D-glucosamine 1-phosphate => UDP-N-acetyl-alpha-D-glucosamine. UTP + N-Acetyl-alpha-D-glucosamine 1-phosphate <=> Diphosphate + UDP-N-acetyl-alpha-D-glucosamine (R00416, EC 2.7.7.23). Catalysed by bifunctional UDP-N-acetylglucosamine pyrophosphorylase / glucosamine-1-phosphate N-acetyltransferase: glmU.
5. UDP-N-acetyl-alpha-D-glucosamine => UDP-N-acetyl-3-(1-carboxyvinyl)-D-glucosamine. Phosphoenolpyruvate + UDP-N-acetyl-alpha-D-glucosamine <=> UDP-N-acetyl-3-(1-carboxyvinyl)-D-glucosamine + Orthophosphate (R00660, EC 2.5.1.7). Catalysed by UDP-N-acetylglucosamine 1-carboxyvinyltransferase: murA (LW136_17060).
6. UDP-N-acetyl-3-(1-carboxyvinyl)-D-glucosamine => UDP-N-acetylmuramate. UDP-N-acetylmuramate + NAD+ <=> UDP-N-acetyl-3-(1-carboxyvinyl)-D-glucosamine + NADH + H+ (R03191, EC 1.3.1.98). Catalysed by UDP-N-acetylmuramate dehydrogenase: murB (LW136_14915). Alternatively: UDP-N-acetylmuramate + NADP+ <=> UDP-N-acetyl-3-(1-carboxyvinyl)-D-glucosamine + NADPH + H+ (R03192, EC 1.3.1.98). Catalysed by UDP-N-acetylmuramate dehydrogenase: murB.

## Reaction sequence 2
1. 1,6-Anhydro-N-acetyl-beta-muramate => N-Acetylmuramic acid 6-phosphate. ATP + 1,6-Anhydro-N-acetyl-beta-muramate + H2O <=> ADP + N-Acetylmuramic acid 6-phosphate (R12755, EC 2.7.1.170). Catalysed by anhydro-N-acetylmuramic acid kinase: LW136_18930.
2. N-Acetylmuramic acid 6-phosphate => N-Acetylmuramate. N-Acetylmuramic acid 6-phosphate + H2O <=> N-Acetylmuramate + Orthophosphate (R11785, EC 3.1.3.105). Catalysed by N-acetyl-D-muramate 6-phosphate phosphatase: mupP (LW136_12975).
3. N-Acetylmuramate => N-Acetylmuramic acid alpha-1-phosphate. N-Acetylmuramate + ATP <=> N-Acetylmuramic acid alpha-1-phosphate + ADP (R11024, EC 2.7.1.221). Catalysed by N-acetylmuramate 1-kinase: LW136_19070.
4. N-Acetylmuramic acid alpha-1-phosphate => UDP-N-acetylmuramate. N-Acetylmuramic acid alpha-1-phosphate + UTP <=> UDP-N-acetylmuramate + Diphosphate (R11025, EC 2.7.7.99). Catalysed by N-acetyl-alpha-D-muramate 1-phosphate uridylyltransferase: LW136_19065.

## Reaction sequence 3
1. alpha-D-Glucose => alpha-D-Glucose 6-phosphate. ATP + alpha-D-Glucose <=> ADP + alpha-D-Glucose 6-phosphate (R01786, EC 2.7.1.2). Catalysed by glucokinase: LW136_13725, LW136_15095.
2. alpha-D-Glucose 6-phosphate <=> D-Glucose 1-phosphate. D-Glucose 1-phosphate <=> alpha-D-Glucose 6-phosphate (R00959, EC 5.4.2.2). Catalysed by phosphoglucomutase: pgm (LW136_00190); phosphomannomutase / phosphoglucomutase: algC (LW136_19900).
3. D-Glucose 1-phosphate <=> UDP-glucose. UTP + D-Glucose 1-phosphate <=> Diphosphate + UDP-glucose (R00289, EC 2.7.7.9). Catalysed by UTP--glucose-1-phosphate uridylyltransferase: galU (LW136_11925).

## Reaction sequence 4
1. D-Fructose 6-phosphate <=> D-Mannose 6-phosphate. D-Mannose 6-phosphate <=> D-Fructose 6-phosphate (R00772, EC 5.3.1.8). Catalysed by mannose-1-phosphate guanylyltransferase / mannose-6-phosphate isomerase: LW136_16450.
2. D-Mannose 6-phosphate <=> D-Mannose 1-phosphate (R01818, EC 5.4.2.8). Catalysed by phosphomannomutase / phosphoglucomutase: algC.
3. D-Mannose 1-phosphate <=> GDP-mannose. GTP + D-Mannose 1-phosphate <=> Diphosphate + GDP-mannose (R00885, EC 2.7.7.13). Catalysed by mannose-1-phosphate guanylyltransferase / mannose-6-phosphate isomerase: LW136_16450.

## Reaction sequence 5
1. UDP-glucose <=> UDP-alpha-D-galactose (R00291, EC 5.1.3.2). Catalysed by UDP-glucose 4-epimerase: galE (LW136_00335), LW136_18615.
2. UDP-alpha-D-galactose <=> UDP-alpha-D-galactofuranose (R00505, EC 5.4.99.9). Catalysed by UDP-galactopyranose mutase: glf (LW136_00345).

## Further reactions
- N-Acetyl-D-glucosamine => N-Acetyl-alpha-D-glucosamine 1-phosphate. N-Acetyl-D-glucosamine + ATP <=> N-Acetyl-alpha-D-glucosamine 1-phosphate + ADP (R08968, EC 2.7.1.162, 2.7.1.-). Catalysed by N-acetylmuramate 1-kinase: LW136_19070.
- Chitobiose => N-Acetyl-D-glucosamine. Chitobiose + H2O <=> 2 N-Acetyl-D-glucosamine (R00022, EC 3.2.1.52). Catalysed by beta-N-acetylhexosaminidase: nagZ (LW136_09900).
- alpha-D-Glucose 6-phosphate <=> beta-D-Fructose 6-phosphate (R02740, EC 5.3.1.9). Catalysed by glucose-6-phosphate isomerase: pgi (LW136_04755).
- alpha-D-Glucose 6-phosphate <=> D-Fructose 6-phosphate (R13199, EC 5.3.1.9). Catalysed by glucose-6-phosphate isomerase: pgi.
- D-Glucose 1-phosphate => dTDP-glucose. dTTP + D-Glucose 1-phosphate <=> Diphosphate + dTDP-glucose (R02328, EC 2.7.7.24). Catalysed by glucose-1-phosphate thymidylyltransferase: rfbA (LW136_22005).
- UDP-L-arabinose <=> UDP-L-arabinofuranose (R09009, EC 5.4.99.9). Catalysed by UDP-galactopyranose mutase: glf.
- D-Fructose => D-Fructose 6-phosphate. ATP + D-Fructose <=> ADP + D-Fructose 6-phosphate (R00760, EC 2.7.1.4). Catalysed by fructokinase: LW136_12295.

Name of this pathway: Amino sugar and nucleotide sugar metabolism - Stutzerimonas kunmingensis
KEGG pathway pkg00520
Class: Metabolism > Glycan biosynthesis and metabolism

## Modules complete in this genome
- UDP-Glc biosynthesis, Glc => UDP-Glc (M00549)
- UDP-GlcNAc biosynthesis, prokaryotes, Fru-6P => UDP-GlcNAc (M00909)
- UDP-MurNAc biosynthesis, Fru-6P => UDP-MurNAc (M00995)
- UDP-MurNAc biosynthesis, anhMurNAc => UDP-MurNAc (M00996)
- UDP-Galf biosynthesis, UDP-Glc => UDP-Galf (M01004)
- GDP-Man biosynthesis, Fru-6P => GDP-Man (M01000)
